A KEGG organism pathway
Organism: Vitis vinifera (wine grape) (Eukaryotes > Plants > Eudicots > Grape family)
Projected from a reference pathway through KEGG orthologs, so not all of it need apply to this organism.

[Reaction sequence 1]
1) Pyruvate + Thiamin diphosphate => 2-(alpha-Hydroxyethyl)thiamine diphosphate. Pyruvate + Thiamin diphosphate <=> 2-(alpha-Hydroxyethyl)thiamine diphosphate + CO2 (R00014, EC 1.2.4.1). Catalysed by pyruvate dehydrogenase E1 component subunit alpha: 100243322, 100263880, 100264423; pyruvate dehydrogenase E1 component subunit beta: 100247469, 100250049, 100259931, 100264409.
2) 2-(alpha-Hydroxyethyl)thiamine diphosphate + Enzyme N6-(lipoyl)lysine <=> [Dihydrolipoyllysine-residue acetyltransferase] S-acetyldihydrolipoyllysine + Thiamin diphosphate (R03270, EC 1.2.4.1). Catalysed by pyruvate dehydrogenase E1 component subunit alpha: 100243322, 100263880, 100264423; pyruvate dehydrogenase E1 component subunit beta: 100247469, 100250049, 100259931, 100264409.
3) [Dihydrolipoyllysine-residue acetyltransferase] S-acetyldihydrolipoyllysine => Acetyl-CoA + Enzyme N6-(dihydrolipoyl)lysine. Acetyl-CoA + Enzyme N6-(dihydrolipoyl)lysine <=> CoA + [Dihydrolipoyllysine-residue acetyltransferase] S-acetyldihydrolipoyllysine (R02569, EC 2.3.1.12). Catalysed by pyruvate dehydrogenase E2 component (dihydrolipoyllysine-residue acetyltransferase): 100243846, 100245266, 100249200, 100251405, 100261197.
  Alternative to steps 1-3: Pyruvate => Acetyl-CoA. Pyruvate + CoA + NAD+ <=> Acetyl-CoA + CO2 + NADH + H+ (R00209, EC 1.2.1.104). Catalysed by pyruvate dehydrogenase E1 component subunit alpha: 100243322, 100263880, 100264423; pyruvate dehydrogenase E1 component subunit beta: 100247469, 100250049, 100259931, 100264409; dihydrolipoyl dehydrogenase: 100246037, 100246616, 100251123; pyruvate dehydrogenase E2 component (dihydrolipoyllysine-residue acetyltransferase): 100243846, 100245266, 100249200, 100251405, 100261197.
4) Enzyme N6-(dihydrolipoyl)lysine <=> Enzyme N6-(lipoyl)lysine. Enzyme N6-(dihydrolipoyl)lysine + NAD+ <=> Enzyme N6-(lipoyl)lysine + NADH + H+ (R07618, EC 1.8.1.4). Catalysed by dihydrolipoyl dehydrogenase: 100246037, 100246616, 100251123.

[Reaction sequence 2]
1) Octanoyl-[acp] => [Lipoyl-carrier protein E2]-N6-octanoyl-L-lysine. Octanoyl-[acp] + Lipoyl-carrier protein E2 <=> [Lipoyl-carrier protein E2]-N6-octanoyl-L-lysine + Acyl-carrier protein (R12427, EC 2.3.1.181). Catalysed by lipoyl(octanoyl) transferase: 100251103.
2) [Lipoyl-carrier protein E2]-N6-octanoyl-L-lysine => Enzyme N6-(dihydrolipoyl)lysine. [Lipoyl-carrier protein E2]-N6-octanoyl-L-lysine + [Fe-S] cluster scaffold protein carrying a [4Fe-4S]2+ cluster + 2 S-Adenosyl-L-methionine + 2 Reduced [2Fe-2S] ferredoxin + 8 H+ <=> Enzyme N6-(dihydrolipoyl)lysine + [Fe-S] cluster scaffold protein + 2 Hydrogen sulfide + 4 Fe2+ + 2 L-Methionine + 2 5'-Deoxyadenosine + 2 Oxidized [2Fe-2S] ferredoxin (R12423, EC 2.8.1.8). Catalysed by lipoyl synthase: 100243894, Lip-syn (100251365).
3) From the substrate of step 1: Octanoyl-[acp] => [Glycine cleavage system H]-N6-octanoyl-L-lysine. Octanoyl-[acp] + Glycine cleavage system H <=> [Glycine cleavage system H]-N6-octanoyl-L-lysine + Acyl-carrier protein (R12428, EC 2.3.1.181). Catalysed by lipoyl(octanoyl) transferase: 100251103; lipoyl(octanoyl) transferase 2: 100251835.
4) [Glycine cleavage system H]-N6-octanoyl-L-lysine => Dihydrolipoylprotein. [Glycine cleavage system H]-N6-octanoyl-L-lysine + [Fe-S] cluster scaffold protein carrying a [4Fe-4S]2+ cluster + 2 S-Adenosyl-L-methionine + 2 Reduced [2Fe-2S] ferredoxin + 8 H+ <=> Dihydrolipoylprotein + [Fe-S] cluster scaffold protein + 2 Hydrogen sulfide + 4 Fe2+ + 2 L-Methionine + 2 5'-Deoxyadenosine + 2 Oxidized [2Fe-2S] ferredoxin (R12424, EC 2.8.1.8). Catalysed by lipoyl synthase: 100243894, Lip-syn.

[Reaction sequence 3]
1) Glycine + Lipoylprotein <=> [Protein]-S8-aminomethyldihydrolipoyllysine + CO2 (R03425, EC 1.4.4.2). Catalysed by glycine cleavage system P protein (glycine dehydrogenase): 100266170, 100266280.
2) [Protein]-S8-aminomethyldihydrolipoyllysine + Tetrahydrofolate <=> Dihydrolipoylprotein + 5,10-Methylenetetrahydrofolate + Ammonia (R04125, EC 2.1.2.10). Catalysed by glycine cleavage system T protein (aminomethyltransferase): 100250401.
3) Dihydrolipoylprotein <=> Lipoylprotein. Dihydrolipoylprotein + NAD+ <=> Lipoylprotein + NADH + H+ (R03815, EC 1.8.1.4). Catalysed by dihydrolipoyl dehydrogenase: 100246037, 100246616, 100251123.
4) From the substrate of step 2: Glycine + Tetrahydrofolate => Ammonia + 5,10-Methylenetetrahydrofolate. Glycine + Tetrahydrofolate + NAD+ <=> 5,10-Methylenetetrahydrofolate + Ammonia + CO2 + NADH + H+ (R01221, EC 1.4.1.27). Catalysed by glycine cleavage system P protein (glycine dehydrogenase): 100266170, 100266280; dihydrolipoyl dehydrogenase: 100246037, 100246616, 100251123; glycine cleavage system T protein (aminomethyltransferase): 100250401; glycine cleavage system H protein: 100252595, 100259229, 100265691.

[Further reactions]
  Links Enzyme N6-(dihydrolipoyl)lysine + 2-Methylpropanoyl-CoA and [Dihydrolipoyllysine-residue (2-methylpropanoyl)transferase] S-(2-methylpropanoyl)dihydrolipoyllysine. 2-Methylpropanoyl-CoA + Enzyme N6-(dihydrolipoyl)lysine <=> CoA + [Dihydrolipoyllysine-residue (2-methylpropanoyl)transferase] S-(2-methylpropanoyl)dihydrolipoyllysine (R02662, EC 2.3.1.168). Catalysed by 2-oxoisovalerate dehydrogenase E2 component (dihydrolipoyl transacylase): 100244742.
  Links Enzyme N6-(dihydrolipoyl)lysine + (S)-2-Methylbutanoyl-CoA and [Dihydrolipoyllysine-residue (2-methylpropanoyl)transferase] S-(2-methylbutanoyl)dihydrolipoyllysine. (S)-2-Methylbutanoyl-CoA + Enzyme N6-(dihydrolipoyl)lysine <=> CoA + [Dihydrolipoyllysine-residue (2-methylpropanoyl)transferase] S-(2-methylbutanoyl)dihydrolipoyllysine (R03174, EC 2.3.1.168). Catalysed by 2-oxoisovalerate dehydrogenase E2 component (dihydrolipoyl transacylase): 100244742.
  Links Enzyme N6-(dihydrolipoyl)lysine + 3-Methylbutanoyl-CoA and [Dihydrolipoyllysine-residue (2-methylpropanoyl)transferase] S-(3-methylbutanoyl)dihydrolipoyllysine. 3-Methylbutanoyl-CoA + Enzyme N6-(dihydrolipoyl)lysine <=> CoA + [Dihydrolipoyllysine-residue (2-methylpropanoyl)transferase] S-(3-methylbutanoyl)dihydrolipoyllysine (R04097, EC 2.3.1.168). Catalysed by 2-oxoisovalerate dehydrogenase E2 component (dihydrolipoyl transacylase): 100244742.
  2-Oxoglutarate + Thiamin diphosphate => 3-Carboxy-1-hydroxypropyl-ThPP. 2-Oxoglutarate + Thiamin diphosphate <=> 3-Carboxy-1-hydroxypropyl-ThPP + CO2 (R00621, EC 1.2.4.2). Catalysed by 2-oxoglutarate dehydrogenase E1 component: 100254754.
  3-Carboxy-1-hydroxypropyl-ThPP + Enzyme N6-(lipoyl)lysine <=> [Dihydrolipoyllysine-residue succinyltransferase] S-succinyldihydrolipoyllysine + Thiamin diphosphate (R03316, EC 1.2.4.2). Catalysed by 2-oxoglutarate dehydrogenase E1 component: 100254754.
  Links Thiamin diphosphate + 3-Methyl-2-oxobutanoic acid and 2-Methyl-1-hydroxypropyl-ThPP. 3-Methyl-2-oxobutanoic acid + Thiamin diphosphate <=> 2-Methyl-1-hydroxypropyl-ThPP + CO2 (R07599, EC 1.2.4.4). Catalysed by 2-oxoisovalerate dehydrogenase E1 component subunit alpha: 100245451, 100258429; 2-oxoisovalerate dehydrogenase E1 component subunit beta: 100248427.
  Links 2-Methyl-1-hydroxypropyl-ThPP + Enzyme N6-(lipoyl)lysine and Thiamin diphosphate + [Dihydrolipoyllysine-residue (2-methylpropanoyl)transferase] S-(2-methylpropanoyl)dihydrolipoyllysine. 2-Methyl-1-hydroxypropyl-ThPP + Enzyme N6-(lipoyl)lysine <=> [Dihydrolipoyllysine-residue (2-methylpropanoyl)transferase] S-(2-methylpropanoyl)dihydrolipoyllysine + Thiamin diphosphate (R07600, EC 1.2.4.4). Catalysed by 2-oxoisovalerate dehydrogenase E1 component subunit alpha: 100245451, 100258429; 2-oxoisovalerate dehydrogenase E1 component subunit beta: 100248427.
  Links Thiamin diphosphate + 4-Methyl-2-oxopentanoate and 3-Methyl-1-hydroxybutyl-ThPP. 4-Methyl-2-oxopentanoate + Thiamin diphosphate <=> 3-Methyl-1-hydroxybutyl-ThPP + CO2 (R07601, EC 1.2.4.4). Catalysed by 2-oxoisovalerate dehydrogenase E1 component subunit alpha: 100245451, 100258429; 2-oxoisovalerate dehydrogenase E1 component subunit beta: 100248427.
  Links 3-Methyl-1-hydroxybutyl-ThPP + Enzyme N6-(lipoyl)lysine and Thiamin diphosphate + [Dihydrolipoyllysine-residue (2-methylpropanoyl)transferase] S-(3-methylbutanoyl)dihydrolipoyllysine. 3-Methyl-1-hydroxybutyl-ThPP + Enzyme N6-(lipoyl)lysine <=> [Dihydrolipoyllysine-residue (2-methylpropanoyl)transferase] S-(3-methylbutanoyl)dihydrolipoyllysine + Thiamin diphosphate (R07602, EC 1.2.4.4). Catalysed by 2-oxoisovalerate dehydrogenase E1 component subunit alpha: 100245451, 100258429; 2-oxoisovalerate dehydrogenase E1 component subunit beta: 100248427.
  Links Thiamin diphosphate + (S)-3-Methyl-2-oxopentanoic acid and 2-Methyl-1-hydroxybutyl-ThPP. (S)-3-Methyl-2-oxopentanoic acid + Thiamin diphosphate <=> 2-Methyl-1-hydroxybutyl-ThPP + CO2 (R07603, EC 1.2.4.4). Catalysed by 2-oxoisovalerate dehydrogenase E1 component subunit alpha: 100245451, 100258429; 2-oxoisovalerate dehydrogenase E1 component subunit beta: 100248427.
  Links 2-Methyl-1-hydroxybutyl-ThPP + Enzyme N6-(lipoyl)lysine and Thiamin diphosphate + [Dihydrolipoyllysine-residue (2-methylpropanoyl)transferase] S-(2-methylbutanoyl)dihydrolipoyllysine. 2-Methyl-1-hydroxybutyl-ThPP + Enzyme N6-(lipoyl)lysine <=> [Dihydrolipoyllysine-residue (2-methylpropanoyl)transferase] S-(2-methylbutanoyl)dihydrolipoyllysine + Thiamin diphosphate (R07604, EC 1.2.4.4). Catalysed by 2-oxoisovalerate dehydrogenase E1 component subunit alpha: 100245451, 100258429; 2-oxoisovalerate dehydrogenase E1 component subunit beta: 100248427.
  [Dihydrolipoyllysine-residue succinyltransferase] S-glutaryldihydrolipoyllysine => Enzyme N6-(dihydrolipoyl)lysine + Glutaryl-CoA. Glutaryl-CoA + Enzyme N6-(dihydrolipoyl)lysine <=> CoA + [Dihydrolipoyllysine-residue succinyltransferase] S-glutaryldihydrolipoyllysine (R02571, EC 2.3.1.61). Catalysed by 2-oxoglutarate dehydrogenase E2 component (dihydrolipoamide succinyltransferase): 100244395.
  [Dihydrolipoyllysine-residue succinyltransferase] S-succinyldihydrolipoyllysine => Succinyl-CoA + Enzyme N6-(dihydrolipoyl)lysine. Succinyl-CoA + Enzyme N6-(dihydrolipoyl)lysine <=> CoA + [Dihydrolipoyllysine-residue succinyltransferase] S-succinyldihydrolipoyllysine (R02570, EC 2.3.1.61). Catalysed by 2-oxoglutarate dehydrogenase E2 component (dihydrolipoamide succinyltransferase): 100244395.

The pathway described above: Lipoic acid metabolism - Vitis vinifera (wine grape)
KEGG pathway vvi00785
Class: Metabolism > Metabolism of cofactors and vitamins

[Modules complete in this genome]
  Glycine cleavage system (M00621)
  Pyruvate oxidation, pyruvate => acetyl-CoA (M00307)
  Lipoic acid biosynthesis, plants and bacteria, octanoyl-ACP => dihydrolipoyl-E2/H (M00881)
  Lipoic acid biosynthesis, eukaryotes, octanoyl-ACP => dihydrolipoyl-H (M00882)
